# Lipid metabolism > fatty acid biosynthesis > mitochondrial fatty acid synthase (mtFAS) system > acyl carrier protein (mtACP)

Organism: Eucalyptus grandis
Source: MapMan bin assignment (PLAZA 5.0)

Genes assigned to this bin (4):
LOC104427204, LOC104445587, Eucgr.F02836, LOC104444504

Identifier: 5.1.5.1
Parent bin: Lipid metabolism > fatty acid biosynthesis > mitochondrial fatty acid synthase (mtFAS) system
